L-isoleucine degradation I in Pleurocladia lacustris
Subsystem of phaeogem Pleurocladia lacustris, a genome-scale metabolic model of Pleurocladia lacustris. It holds 4 reactions and 12 genes.

1. (2S,3S)-3-hydroxy-2-methylbutanoyl-CoA:NAD+ oxidoreductase
   NAD+ + (2S,3S)-3-hydroxy-2-methylbutanoyl-CoA <-> H+ + NADH + 2-methylacetoacetyl-CoA  (cytosol)
   Genes: P_lacustris_contig115_1154_1

2. Propanoyl-CoA:acetyl-CoA C-acyltransferase
   2-methylacetoacetyl-CoA + CoA <-> propanoyl-CoA + acetyl-CoA  (cytosol)
   Genes: (P_lacustris_contig1882_5181_1) or (P_lacustris_contig461_10835_1) or (P_lacustris_contig118_1358_1) or (P_lacustris_contig839_14925_1) or (P_lacustris_contig79_14474_1) or (P_lacustris_contig896_15425_1)

3. 2-methyl branched chain acyl-CoA dehydrogenase
   (2S)-2-methylbutanoyl-CoA + an oxidized electron-transfer flavoprotein + H+ <-> (E)-2-methylcrotonoyl-CoA + a reduced electron-transfer flavoprotein  (cytosol)
   Genes: (P_lacustris_contig1305_2207_1) or (P_lacustris_contig45_10668_1)

4. L-Isoleucine:2-oxoglutarate aminotransferase
   L-isoleucine + 2-oxoglutarate <-> (3S)-3-methyl-2-oxopentanoate + L-glutamate  (cytosol)
   Genes: (P_lacustris_contig241_7250_1) or (P_lacustris_contig425_10351_1) or (P_lacustris_contig1139_1095_1)

Genes: P_lacustris_contig115_1154_1, P_lacustris_contig1305_2207_1, P_lacustris_contig45_10668_1, P_lacustris_contig241_7250_1, P_lacustris_contig425_10351_1, P_lacustris_contig1139_1095_1, P_lacustris_contig1882_5181_1, P_lacustris_contig461_10835_1, P_lacustris_contig118_1358_1, P_lacustris_contig839_14925_1, P_lacustris_contig79_14474_1, P_lacustris_contig896_15425_1